Folate Metabolism in Paenibacillus beijingensis DSM 24997
Subsystem of EMBL GEMs Paenibacillus beijingensis DSM 24997, a genome-scale metabolic model of Paenibacillus beijingensis DSM 24997. It holds 11 reactions and 11 genes.
The model file names no subsystems; reactions are grouped by the subsystem or pathway that their identifiers have in BiGG, VMH, KEGG or MetaCyc, so a group may be only a fragment of its pathway.

1. Dihydrofolate reductase (DHFOR2)
   7,8-Dihydrofolate + NADP+ <-> NADPH + Folate  (cytosol)
   Genes: WP_045672474.1

2. Glycolaldehyde dehydrogenase (GCALDD), EC 1.2.1.21
   Glycolaldehyde + H2O + NAD+ -> Glycolate + 2 H+ + NADH  (cytosol)
   Genes: WP_045673578.1

3. 2-amino-4-hydroxy-6-hydroxymethyldihydropteridine diphosphokinase (HPPK)
   ATP + 2 Amino 4 hydroxy 6 hydroxymethyl 7 8 dihydropteridine -> AMP + H+ + 2 Amino 4 hydroxy 6 hydroxymethyl 7 8 dihydropteridine diphosphate  (cytosol)
   Genes: WP_082083712.1

4. Dihydropteroate synthase (FOLD3), EC 2.5.1.15
   4-Aminobenzoate + 2 Amino 4 hydroxy 6 hydroxymethyl 7 8 dihydropteridine diphosphate -> Dihydropteroate + Diphosphate  (cytosol)
   Genes: WP_045670399.1

5. 5 formethyltetrahydrofolate cyclo ligase (FTHFCL), EC 6.3.3.2
   5-Formyltetrahydrofolate + ATP -> ADP + 5,10-Methenyltetrahydrofolate + Phosphate  (cytosol)
   Genes: WP_082083607.1

6. Methenyltetrahydrofolate cyclohydrolase (MTHFC), EC 3.5.4.9
   H2O + 5,10-Methenyltetrahydrofolate <-> 10-Formyltetrahydrofolate + H+  (cytosol)
   Genes: WP_045672679.1

7. Formyltetrahydrofolate deformylase (FTHFD), EC 3.5.1.10
   10-Formyltetrahydrofolate + H2O -> Formate + H+ + 5,6,7,8-Tetrahydrofolate  (cytosol)
   Genes: WP_045669201.1

8. Glycine Cleavage System (GLYCL), EC 2.1.2.10
   Glycine + NAD+ + 5,6,7,8-Tetrahydrofolate -> CO2 + 5,10-Methylenetetrahydrofolate + NADH + Ammonium  (cytosol)
   Genes: WP_045669549.1

9. Methylenetetrahydrofolate dehydrogenase (NADP) (MTHFD), EC 1.5.1.5
   5,10-Methylenetetrahydrofolate + NADP+ <-> 5,10-Methenyltetrahydrofolate + NADPH  (cytosol)
   Genes: WP_045672679.1

10. Tetrahydrofolate aminomethyltransferase (THFAT), EC 2.1.2.10
   H2O + 5,10-Methenyltetrahydrofolate -> 5-Formyltetrahydrofolate + H+  (cytosol)
   Genes: WP_082083661.1

11. 5 10 methylenetetrahydrofolatereductase  NADPH (MTHFR3), EC 1.5.1.20
   2 H+ + 5,10-Methylenetetrahydrofolate + NADPH -> 5-Methyltetrahydrofolate + NADP+  (cytosol)
   Genes: WP_045672751.1 or WP_045673498.1